A KEGG organism pathway
Organism: Caloranaerobacter azorensis (Prokaryotes > Bacteria > other Bacillota > Caloranaerobacter)
Genes are placed on KEGG's reference pathway by orthology. The organism may not use every step.

Genes
  G3A45_05965: DNA polymerase III subunit alpha [K02337; EC 2.7.7.7]
  G3A45_01815: PolC-type DNA polymerase III [K03763; EC 2.7.7.7]
  holB (G3A45_11180): DNA polymerase III subunit delta' [K02341; EC 2.7.7.7]
  holA (G3A45_02840): DNA polymerase III subunit delta [K02340; EC 2.7.7.7]
  G3A45_11570: DNA polymerase III subunit beta [K02338; EC 2.7.7.7]
  dnaB (G3A45_11850): replicative DNA helicase [K02314; EC 5.6.2.3]
  G3A45_02580: DNA primase [K02316; EC 2.7.7.101]
  G3A45_11815: single-stranded DNA-binding protein [K03111]
  G3A45_02550: ribonuclease HI family protein [K03469; EC 3.1.26.4]
  G3A45_02140: ribonuclease HII [K03470; EC 3.1.26.4]
  polA (G3A45_04440): DNA polymerase I [K02335; EC 2.7.7.7]
  ligA (G3A45_08930): NAD-dependent DNA ligase LigA [K01972; EC 6.5.1.2]

The pathway described above: DNA replication - Caloranaerobacter azorensis
KEGG pathway cazo03030
Class: Genetic Information Processing > Replication and repair
